One subsystem of 684066.8 (emmamglass/ProbioticsAndWomensHealth), a genome-scale metabolic model of Streptococcus lactarius: 6 reactions and 4 genes.
The model file names no subsystems; reactions are grouped by the subsystem or pathway that their identifiers have in BiGG, VMH, KEGG or MetaCyc, so a group may be only a fragment of its pathway.
Gene identifiers with a prefix, such as sig:N596_07630, appear to be sequence matches in KEGG and can belong to other species.

- Butanal + NAD + CoA <-> Butyryl-CoA + NADH + H+ in the cytosol. butanal dehydrogenase (EC 1.2.1.10, 1.2.1.57, 1.2.1.87), encoded by sig:N596_07630.
- BDOH + NAD <-> ACTN + NADH + H+ in the cytosol. (R,R)-Butane-2,3-diol:NAD+ oxidoreductase (EC 1.1.1.4), encoded by scp:HMPREF0833_11089 or sig:N596_03075.
- ACTN + NAD <-> DTYL + NADH + H+ in the cytosol. Acetoin:NAD+ oxidoreductase (EC 1.1.1.-, 1.1.1.304, 1.1.1.5), encoded by sig:N596_03075.
- (-)-acetoin + NAD <-> DTYL + NADH + H+ in the cytosol. (R)-Acetoin:NAD+ oxidoreductase (EC 1.1.1.303), encoded by scp:HMPREF0833_11089 or sig:N596_03075.
- (S,S)-2,3-Butanediol + NAD <-> NADH + H+ + ACTN in the cytosol. (S,S)-Butane-2,3-diol:NAD+ oxidoreductase (EC 1.1.1.76), encoded by sig:N596_03075.
- H+ + (2S)-2-hydroxy-2-methyl-3-oxobutanoate -> CO2 + (-)-acetoin in the cytosol. (S)-2-Hydroxy-2-Methyl-3-Oxobutanoate Carboxy-Lyase (EC 4.1.1.5), encoded by scp:HMPREF0833_10830.

Subsystem: Butanoate metabolism